Cell wall organisation > cell wall proteins > hydroxyproline-rich glycoprotein activities > arabinogalactan-protein activities > classical arabinogalactan protein
Trifolium pratense, MapMan bin assignment (PLAZA 5.0)

Identifier: 21.4.1.1.1
Parent bin: Cell wall organisation > cell wall proteins > hydroxyproline-rich glycoprotein activities > arabinogalactan-protein activities

Genes assigned to this bin (9):
- TPR.G11601
- TPR.G13550
- TPR.G1519
- TPR.G15542
- TPR.G16944
- TPR.G24096
- TPR.G2883
- TPR.G30990
- TPR.G31431
